Transport, extracellular in Lelliottia amnigena (part 1 of 2)
Subsystem of Lelliottia_amnigena_S22_bc22_testmultiplegenomes (TheMEMOLab/SalmonMicrobialGenomeAtlas_SMGA), a genome-scale metabolic model of Lelliottia amnigena. It holds 183 reactions and 320 genes.

1. Acetaldehyde Reversible Transport
   Acetaldehyde [extracellular space] <=> Acetaldehyde [cytosol]

2. N-Acetyl-D-glucosamine transport via PEP:Pyr PTS
   N-acetyl-D-glucosamine [extracellular space] + Phosphoenolpyruvate [cytosol] => N-acetyl-D-glucosamine 6-phosphate(2-) [cytosol] + Pyruvate [cytosol]
   Genes: Lelliottia_amnigena_S22_bc22__testmultiplegenomes.RAST.CDS.3790

3. Transport of Pyruvate Reversible via Proton Symport
   proton [extracellular space] + Pyruvate [extracellular space] <=> proton [cytosol] + Pyruvate [cytosol]
   Genes: Lelliottia_amnigena_S22_bc22__testmultiplegenomes.RAST.CDS.1755

4. Acetate Reversible Transport via Proton Symport
   Acetate [extracellular space] + proton [extracellular space] <=> Acetate [cytosol] + proton [cytosol]
   Genes: Lelliottia_amnigena_S22_bc22__testmultiplegenomes.RAST.CDS.1680

5. adenine transport in via proton symport, reversible
   Adenine [extracellular space] + proton [extracellular space] <=> Adenine [cytosol] + proton [cytosol]
   Genes: Lelliottia_amnigena_S22_bc22__testmultiplegenomes.RAST.CDS.2366 or (Lelliottia_amnigena_S22_bc22__testmultiplegenomes.RAST.CDS.3247 or Lelliottia_amnigena_S22_bc22__testmultiplegenomes.RAST.CDS.3246)

6. Adenosine Transport Cnt3
   Adenosine [extracellular space] + proton [extracellular space] <=> Adenosine [cytosol] + proton [cytosol]
   Genes: Lelliottia_amnigena_S22_bc22__testmultiplegenomes.RAST.CDS.3247 or Lelliottia_amnigena_S22_bc22__testmultiplegenomes.RAST.CDS.3246

7. Adenosylcobalamin transport via ABC system
   Adenosylcobalamin [extracellular space] + ATP [cytosol] + Water [cytosol] => Adenosylcobalamin [cytosol] + ADP [cytosol] + proton [cytosol] + hydrogenphosphate [cytosol]
   Genes: Lelliottia_amnigena_S22_bc22__testmultiplegenomes.RAST.CDS.482 or (Lelliottia_amnigena_S22_bc22__testmultiplegenomes.RAST.CDS.1540 or Lelliottia_amnigena_S22_bc22__testmultiplegenomes.RAST.CDS.1539) or Lelliottia_amnigena_S22_bc22__testmultiplegenomes.RAST.CDS.457

8. D-alanyl-D-alanine (DalaDala) transport via ABC system
   D-Alanyl-D-alanine [extracellular space] + ATP [cytosol] + Water [cytosol] => ADP [cytosol] + D-Alanyl-D-alanine [cytosol] + proton [cytosol] + hydrogenphosphate [cytosol]
   Genes: Lelliottia_amnigena_S22_bc22__testmultiplegenomes.RAST.CDS.2129 or Lelliottia_amnigena_S22_bc22__testmultiplegenomes.RAST.CDS.2127 or (Lelliottia_amnigena_S22_bc22__testmultiplegenomes.RAST.CDS.2131 or Lelliottia_amnigena_S22_bc22__testmultiplegenomes.RAST.CDS.2132) or Lelliottia_amnigena_S22_bc22__testmultiplegenomes.RAST.CDS.2130 or Lelliottia_amnigena_S22_bc22__testmultiplegenomes.RAST.CDS.2128

9. L-Alanine Reversible Transport via Proton Symport
   L-alanine [extracellular space] + proton [extracellular space] <=> L-alanine [cytosol] + proton [cytosol]
   Genes: Lelliottia_amnigena_S22_bc22__testmultiplegenomes.RAST.CDS.1688

10. arbutin transport via PEP:Pyr PTS
   Arbutin [extracellular space] + Phosphoenolpyruvate [cytosol] => Arbutin 6-phosphate [cytosol] + Pyruvate [cytosol]
   Genes: (Lelliottia_amnigena_S22_bc22__testmultiplegenomes.RAST.CDS.3457 or Lelliottia_amnigena_S22_bc22__testmultiplegenomes.RAST.CDS.3456) or Lelliottia_amnigena_S22_bc22__testmultiplegenomes.RAST.CDS.3790 or (Lelliottia_amnigena_S22_bc22__testmultiplegenomes.RAST.CDS.3456 or Lelliottia_amnigena_S22_bc22__testmultiplegenomes.RAST.CDS.3457)

11. L-arabinose transport via ABC system, EC 3.6.3.17
   L-arabinose [extracellular space] + ATP [cytosol] + Water [cytosol] => ADP [cytosol] + L-arabinose [cytosol] + proton [cytosol] + hydrogenphosphate [cytosol]
   Genes: Lelliottia_amnigena_S22_bc22__testmultiplegenomes.RAST.CDS.4338 or Lelliottia_amnigena_S22_bc22__testmultiplegenomes.RAST.CDS.4339 or Lelliottia_amnigena_S22_bc22__testmultiplegenomes.RAST.CDS.4340

12. L-arabinose transport via proton symport
   L-arabinose [extracellular space] + proton [extracellular space] <=> L-arabinose [cytosol] + proton [cytosol]
   Genes: Lelliottia_amnigena_S22_bc22__testmultiplegenomes.RAST.CDS.3331

13. L-arginine transport via ABC system, EC 3.6.3.21
   L-arginine [extracellular space] + ATP [cytosol] + Water [cytosol] => ADP [cytosol] + L-arginine [cytosol] + proton [cytosol] + hydrogenphosphate [cytosol]
   Genes: Lelliottia_amnigena_S22_bc22__testmultiplegenomes.RAST.CDS.896 or (Lelliottia_amnigena_S22_bc22__testmultiplegenomes.RAST.CDS.893 or Lelliottia_amnigena_S22_bc22__testmultiplegenomes.RAST.CDS.894) or Lelliottia_amnigena_S22_bc22__testmultiplegenomes.RAST.CDS.897 or Lelliottia_amnigena_S22_bc22__testmultiplegenomes.RAST.CDS.895 or Lelliottia_amnigena_S22_bc22__testmultiplegenomes.RAST.CDS.898

14. Y+Lat2 Utilized Transport
   L-arginine [extracellular space] + Ornithine [cytosol] <=> L-arginine [cytosol] + Ornithine [extracellular space]
   Genes: Lelliottia_amnigena_S22_bc22__testmultiplegenomes.RAST.CDS.312 or Lelliottia_amnigena_S22_bc22__testmultiplegenomes.RAST.CDS.1839 or Lelliottia_amnigena_S22_bc22__testmultiplegenomes.RAST.CDS.1840

15. ornithine transport via ABC system, EC 3.6.3.21
   ATP [cytosol] + Water [cytosol] + Ornithine [extracellular space] => ADP [cytosol] + proton [cytosol] + Ornithine [cytosol] + hydrogenphosphate [cytosol]
   Genes: (Lelliottia_amnigena_S22_bc22__testmultiplegenomes.RAST.CDS.3858 or Lelliottia_amnigena_S22_bc22__testmultiplegenomes.RAST.CDS.3857) or Lelliottia_amnigena_S22_bc22__testmultiplegenomes.RAST.CDS.3859 or Lelliottia_amnigena_S22_bc22__testmultiplegenomes.RAST.CDS.3860 or Lelliottia_amnigena_S22_bc22__testmultiplegenomes.RAST.CDS.3862 or Lelliottia_amnigena_S22_bc22__testmultiplegenomes.RAST.CDS.3861

16. putrescine/ornithine antiporter
   Ornithine [cytosol] + Putrescine [extracellular space] <=> Ornithine [extracellular space] + Putrescine [cytosol]
   Genes: Lelliottia_amnigena_S22_bc22__testmultiplegenomes.RAST.CDS.1063

17. L-asparagine reversible transport via proton symport
   L-asparagine [extracellular space] + proton [extracellular space] <=> L-asparagine [cytosol] + proton [cytosol]
   Genes: Lelliottia_amnigena_S22_bc22__testmultiplegenomes.RAST.CDS.4784

18. L-aspartate transport via ABC system, EC 3.6.3.21
   L-aspartate [extracellular space] + ATP [cytosol] + Water [cytosol] => ADP [cytosol] + L-aspartate [cytosol] + proton [cytosol] + hydrogenphosphate [cytosol]
   Genes: Lelliottia_amnigena_S22_bc22__testmultiplegenomes.RAST.CDS.1092 or Lelliottia_amnigena_S22_bc22__testmultiplegenomes.RAST.CDS.1090 or Lelliottia_amnigena_S22_bc22__testmultiplegenomes.RAST.CDS.1091 or Lelliottia_amnigena_S22_bc22__testmultiplegenomes.RAST.CDS.1089

19. L-asparate transport via proton symport (3 H)
   L-aspartate [extracellular space] + 3 proton [extracellular space] => L-aspartate [cytosol] + 3 proton [cytosol]
   Genes: (Lelliottia_amnigena_S22_bc22__testmultiplegenomes.RAST.CDS.4334 or Lelliottia_amnigena_S22_bc22__testmultiplegenomes.RAST.CDS.4333) or Lelliottia_amnigena_S22_bc22__testmultiplegenomes.RAST.CDS.1976

20. Biotin Reversible Transport via Proton Symport
   Biotin [extracellular space] + proton [extracellular space] <=> Biotin [cytosol] + proton [cytosol]

21. butanesulfonate transport via ABC system
   ATP [cytosol] + butanesulfonate [extracellular space] + Water [cytosol] => ADP [cytosol] + butanesulfonate [cytosol] + proton [cytosol] + hydrogenphosphate [cytosol]
   Genes: (Lelliottia_amnigena_S22_bc22__testmultiplegenomes.RAST.CDS.800 or Lelliottia_amnigena_S22_bc22__testmultiplegenomes.RAST.CDS.801) or (Lelliottia_amnigena_S22_bc22__testmultiplegenomes.RAST.CDS.803 or Lelliottia_amnigena_S22_bc22__testmultiplegenomes.RAST.CDS.804) or Lelliottia_amnigena_S22_bc22__testmultiplegenomes.RAST.CDS.805

22. Benzamide transport via proton symport
   Benzamide [extracellular space] + proton [extracellular space] <=> Benzamide [cytosol] + proton [cytosol]

23. beta-glucuronidase reaction product export Benzoate
   benzoate [cytosol] => benzoate [extracellular space]

24. Calcium transport via proton antiport, irreversible
   calcium(2+) [extracellular space] + proton [cytosol] => calcium(2+) [cytosol] + proton [extracellular space]
   Genes: Lelliottia_amnigena_S22_bc22__testmultiplegenomes.RAST.CDS.2956 or Lelliottia_amnigena_S22_bc22__testmultiplegenomes.RAST.CDS.4499

25. Cob(1)alamin transport via ABC system, EC 3.6.3.33
   ATP [cytosol] + Cob(I)alamin [extracellular space] + Water [cytosol] => ADP [cytosol] + Cob(I)alamin [cytosol] + proton [cytosol] + hydrogenphosphate [cytosol]
   Genes: Lelliottia_amnigena_S22_bc22__testmultiplegenomes.RAST.CDS.2518 or (Lelliottia_amnigena_S22_bc22__testmultiplegenomes.RAST.CDS.1539 or Lelliottia_amnigena_S22_bc22__testmultiplegenomes.RAST.CDS.1540) or Lelliottia_amnigena_S22_bc22__testmultiplegenomes.RAST.CDS.482 or Lelliottia_amnigena_S22_bc22__testmultiplegenomes.RAST.CDS.457

26. cadmium transport out via ABC system, EC 3.6.3.3, 3.6.3.46
   ATP [cytosol] + Cadmium [cytosol] + Water [cytosol] => ADP [cytosol] + Cadmium [extracellular space] + proton [cytosol] + hydrogenphosphate [cytosol]
   Genes: Lelliottia_amnigena_S22_bc22__testmultiplegenomes.RAST.CDS.2684 or Lelliottia_amnigena_S22_bc22__testmultiplegenomes.RAST.CDS.2683 or Lelliottia_amnigena_S22_bc22__testmultiplegenomes.RAST.CDS.1299

27. cadmium transport out via antiport, reversible
   Cadmium [cytosol] + proton [extracellular space] + potassium [extracellular space] <=> Cadmium [extracellular space] + proton [cytosol] + potassium [cytosol]
   Genes: Lelliottia_amnigena_S22_bc22__testmultiplegenomes.RAST.CDS.1022

28. potassium transport via uniport reversible (facilitated diffusion)
   potassium [extracellular space] <=> potassium [cytosol]

29. potassium proton antiporter irreversible
   proton [extracellular space] + potassium [cytosol] => proton [cytosol] + potassium [extracellular space]
   Genes: Lelliottia_amnigena_S22_bc22__testmultiplegenomes.RAST.CDS.2803 or (Lelliottia_amnigena_S22_bc22__testmultiplegenomes.RAST.CDS.1660 or Lelliottia_amnigena_S22_bc22__testmultiplegenomes.RAST.CDS.1659)

30. Potassium ABC transporter, EC 3.6.3.10, 3.6.3.12
   ATP [cytosol] + Water [cytosol] + potassium [extracellular space] => ADP [cytosol] + proton [cytosol] + potassium [cytosol] + hydrogenphosphate [cytosol]
   Genes: Lelliottia_amnigena_S22_bc22__testmultiplegenomes.RAST.CDS.1057 or Lelliottia_amnigena_S22_bc22__testmultiplegenomes.RAST.CDS.1058 or Lelliottia_amnigena_S22_bc22__testmultiplegenomes.RAST.CDS.1056

31. Zinc transport out via antiport
   proton [extracellular space] + potassium [extracellular space] + Zinc [cytosol] <=> proton [cytosol] + potassium [cytosol] + Zinc [extracellular space]
   Genes: Lelliottia_amnigena_S22_bc22__testmultiplegenomes.RAST.CDS.1022

32. zinc transport via ABC system, EC 3.6.3.5
   ATP [cytosol] + Water [cytosol] + Zinc [extracellular space] => ADP [cytosol] + proton [cytosol] + hydrogenphosphate [cytosol] + Zinc [cytosol]
   Genes: (Lelliottia_amnigena_S22_bc22__testmultiplegenomes.RAST.CDS.4388 or Lelliottia_amnigena_S22_bc22__testmultiplegenomes.RAST.CDS.3470) or (Lelliottia_amnigena_S22_bc22__testmultiplegenomes.RAST.CDS.3469 or Lelliottia_amnigena_S22_bc22__testmultiplegenomes.RAST.CDS.4386) or (Lelliottia_amnigena_S22_bc22__testmultiplegenomes.RAST.CDS.4387 or Lelliottia_amnigena_S22_bc22__testmultiplegenomes.RAST.CDS.3468)

33. potassium irreversible transport  via proton symport
   proton [extracellular space] + potassium [extracellular space] => proton [cytosol] + potassium [cytosol]
   Genes: Lelliottia_amnigena_S22_bc22__testmultiplegenomes.RAST.CDS.2851 or Lelliottia_amnigena_S22_bc22__testmultiplegenomes.RAST.CDS.2400 or (Lelliottia_amnigena_S22_bc22__testmultiplegenomes.RAST.CDS.2599 or Lelliottia_amnigena_S22_bc22__testmultiplegenomes.RAST.CDS.2600)

34. cellobiose transport via PEPPyr PTS
   cellobiose [extracellular space] + Phosphoenolpyruvate [cytosol] => 6-Phospho-beta-D-glucosyl-(1,4)-D-glucose [cytosol] + Pyruvate [cytosol]
   Genes: (Lelliottia_amnigena_S22_bc22__testmultiplegenomes.RAST.CDS.4627 or Lelliottia_amnigena_S22_bc22__testmultiplegenomes.RAST.CDS.2309 or Lelliottia_amnigena_S22_bc22__testmultiplegenomes.RAST.CDS.2114) or (Lelliottia_amnigena_S22_bc22__testmultiplegenomes.RAST.CDS.3456 or Lelliottia_amnigena_S22_bc22__testmultiplegenomes.RAST.CDS.3457) or (Lelliottia_amnigena_S22_bc22__testmultiplegenomes.RAST.CDS.3457 or Lelliottia_amnigena_S22_bc22__testmultiplegenomes.RAST.CDS.3456) or (Lelliottia_amnigena_S22_bc22__testmultiplegenomes.RAST.CDS.948 or Lelliottia_amnigena_S22_bc22__testmultiplegenomes.RAST.CDS.2310 or Lelliottia_amnigena_S22_bc22__testmultiplegenomes.RAST.CDS.3748 or Lelliottia_amnigena_S22_bc22__testmultiplegenomes.RAST.CDS.1736 or Lelliottia_amnigena_S22_bc22__testmultiplegenomes.RAST.CDS.1737 or Lelliottia_amnigena_S22_bc22__testmultiplegenomes.RAST.CDS.3349) or Lelliottia_amnigena_S22_bc22__testmultiplegenomes.RAST.CDS.2312

35. L-cysteinylglycine transport via ABC system
   ATP [cytosol] + L-cysteinylglycine [extracellular space] + Water [cytosol] => ADP [cytosol] + L-cysteinylglycine [cytosol] + proton [cytosol] + hydrogenphosphate [cytosol]
   Genes: Lelliottia_amnigena_S22_bc22__testmultiplegenomes.RAST.CDS.2129 or Lelliottia_amnigena_S22_bc22__testmultiplegenomes.RAST.CDS.2127 or (Lelliottia_amnigena_S22_bc22__testmultiplegenomes.RAST.CDS.2131 or Lelliottia_amnigena_S22_bc22__testmultiplegenomes.RAST.CDS.2132) or Lelliottia_amnigena_S22_bc22__testmultiplegenomes.RAST.CDS.2130 or Lelliottia_amnigena_S22_bc22__testmultiplegenomes.RAST.CDS.2128

36. Chloride/proton antiport
   2 Chloride [extracellular space] + proton [cytosol] <=> 2 Chloride [cytosol] + proton [extracellular space]
   Genes: Lelliottia_amnigena_S22_bc22__testmultiplegenomes.RAST.CDS.1544 or Lelliottia_amnigena_S22_bc22__testmultiplegenomes.RAST.CDS.1543

37. Chloride uptake extracellular irreversible
   Chloride [extracellular space] => Chloride [cytosol]
   Genes: (Lelliottia_amnigena_S22_bc22__testmultiplegenomes.RAST.CDS.3815 or Lelliottia_amnigena_S22_bc22__testmultiplegenomes.RAST.CDS.2552 or Lelliottia_amnigena_S22_bc22__testmultiplegenomes.RAST.CDS.1681) or (Lelliottia_amnigena_S22_bc22__testmultiplegenomes.RAST.CDS.1681 or Lelliottia_amnigena_S22_bc22__testmultiplegenomes.RAST.CDS.3815 or Lelliottia_amnigena_S22_bc22__testmultiplegenomes.RAST.CDS.2552)

38. CO2 Transporter via Diffusion
   Carbon dioxide [extracellular space] <=> Carbon dioxide [cytosol]

39. Cytidine Transport in via Proton Symport, Reversible
   Cytidine [extracellular space] + proton [extracellular space] <=> Cytidine [cytosol] + proton [cytosol]
   Genes: Lelliottia_amnigena_S22_bc22__testmultiplegenomes.RAST.CDS.3247 or Lelliottia_amnigena_S22_bc22__testmultiplegenomes.RAST.CDS.3246

40. deoxyadenosine transport in via proton symport reversible
   2-deoxyadenosine [extracellular space] + proton [extracellular space] <=> 2-deoxyadenosine [cytosol] + proton [cytosol]
   Genes: Lelliottia_amnigena_S22_bc22__testmultiplegenomes.RAST.CDS.3246 or Lelliottia_amnigena_S22_bc22__testmultiplegenomes.RAST.CDS.3247

41. D-Alanine Transport via Proton Symport
   D-alanine [extracellular space] + proton [extracellular space] <=> D-alanine [cytosol] + proton [cytosol]
   Genes: (Lelliottia_amnigena_S22_bc22__testmultiplegenomes.RAST.CDS.1913 or Lelliottia_amnigena_S22_bc22__testmultiplegenomes.RAST.CDS.1914) or (Lelliottia_amnigena_S22_bc22__testmultiplegenomes.RAST.CDS.1914 or Lelliottia_amnigena_S22_bc22__testmultiplegenomes.RAST.CDS.1913)

42. deoxycytidine transport in via proton symport reversible
   Deoxycytidine [extracellular space] + proton [extracellular space] <=> Deoxycytidine [cytosol] + proton [cytosol]
   Genes: (Lelliottia_amnigena_S22_bc22__testmultiplegenomes.RAST.CDS.3247 or Lelliottia_amnigena_S22_bc22__testmultiplegenomes.RAST.CDS.3246) or (Lelliottia_amnigena_S22_bc22__testmultiplegenomes.RAST.CDS.3808 or Lelliottia_amnigena_S22_bc22__testmultiplegenomes.RAST.CDS.709 or Lelliottia_amnigena_S22_bc22__testmultiplegenomes.RAST.CDS.710)

43. 2-dehydro-3-deoxy-D-gluconate transport via proton symport, reversible
   2-Dehydro-3-deoxy-D-gluconate [extracellular space] + proton [extracellular space] <=> 2-Dehydro-3-deoxy-D-gluconate [cytosol] + proton [cytosol]
   Genes: Lelliottia_amnigena_S22_bc22__testmultiplegenomes.RAST.CDS.1994

44. Deoxyguanosine transport via proton symport reversible
   Deoxyguanosine [extracellular space] + proton [extracellular space] <=> Deoxyguanosine [cytosol] + proton [cytosol]
   Genes: Lelliottia_amnigena_S22_bc22__testmultiplegenomes.RAST.CDS.3246 or Lelliottia_amnigena_S22_bc22__testmultiplegenomes.RAST.CDS.3247

45. deoxyinosine transport in via proton symport
   Deoxyinosine [extracellular space] + proton [extracellular space] => Deoxyinosine [cytosol] + proton [cytosol]
   Genes: Lelliottia_amnigena_S22_bc22__testmultiplegenomes.RAST.CDS.3247 or Lelliottia_amnigena_S22_bc22__testmultiplegenomes.RAST.CDS.3246

46. d_Serine transport via proton symport
   proton [extracellular space] + D-serine [extracellular space] <=> proton [cytosol] + D-serine [cytosol]
   Genes: Lelliottia_amnigena_S22_bc22__testmultiplegenomes.RAST.CDS.1913 or Lelliottia_amnigena_S22_bc22__testmultiplegenomes.RAST.CDS.1914

47. deoxyuridine transport in via proton symport
   Deoxyuridine [extracellular space] + proton [extracellular space] => Deoxyuridine [cytosol] + proton [cytosol]
   Genes: Lelliottia_amnigena_S22_bc22__testmultiplegenomes.RAST.CDS.3246 or Lelliottia_amnigena_S22_bc22__testmultiplegenomes.RAST.CDS.3247

48. D-Lactate Transport via Proton Symport
   proton [extracellular space] + D-lactate [extracellular space] <=> proton [cytosol] + D-lactate [cytosol]

49. ethanesulfonate transport via ABC system
   ATP [cytosol] + ethanesulfonate [extracellular space] + Water [cytosol] => ADP [cytosol] + ethanesulfonate [cytosol] + proton [cytosol] + hydrogenphosphate [cytosol]
   Genes: (Lelliottia_amnigena_S22_bc22__testmultiplegenomes.RAST.CDS.800 or Lelliottia_amnigena_S22_bc22__testmultiplegenomes.RAST.CDS.801) or (Lelliottia_amnigena_S22_bc22__testmultiplegenomes.RAST.CDS.803 or Lelliottia_amnigena_S22_bc22__testmultiplegenomes.RAST.CDS.804) or Lelliottia_amnigena_S22_bc22__testmultiplegenomes.RAST.CDS.805

50. ethanol reversible transport via proton symport
   Ethanol [extracellular space] + proton [extracellular space] <=> Ethanol [cytosol] + proton [cytosol]

51. Fucose 1-phosphate transport via phosphate antiport
   L-Fucose 1-phosphate [extracellular space] + 2 hydrogenphosphate [cytosol] <=> L-Fucose 1-phosphate [cytosol] + 2 hydrogenphosphate [extracellular space]
   Genes: Lelliottia_amnigena_S22_bc22__testmultiplegenomes.RAST.CDS.2318

52. Transport of Iron (Fe2+)
   Fe2+ [extracellular space] => Fe2+ [cytosol]
   Genes: Lelliottia_amnigena_S22_bc22__testmultiplegenomes.RAST.CDS.708 or (Lelliottia_amnigena_S22_bc22__testmultiplegenomes.RAST.CDS.2741 or Lelliottia_amnigena_S22_bc22__testmultiplegenomes.RAST.CDS.2740)

53. Ferrichrome transport via ABC module
   ATP [cytosol] + Ferrichrome [extracellular space] + Water [cytosol] => ADP [cytosol] + Ferrichrome [cytosol] + proton [cytosol] + hydrogenphosphate [cytosol]
   Genes: Lelliottia_amnigena_S22_bc22__testmultiplegenomes.RAST.CDS.1548 and Lelliottia_amnigena_S22_bc22__testmultiplegenomes.RAST.CDS.1547 and Lelliottia_amnigena_S22_bc22__testmultiplegenomes.RAST.CDS.1546

54. formate transport in via proton symport
   Formate [extracellular space] + proton [extracellular space] <=> Formate [cytosol] + proton [cytosol]
   Genes: Lelliottia_amnigena_S22_bc22__testmultiplegenomes.RAST.CDS.846 or Lelliottia_amnigena_S22_bc22__testmultiplegenomes.RAST.CDS.845

55. D-fructose transport via PEP:Pyr PTS
   D-Fructose [extracellular space] + Phosphoenolpyruvate [cytosol] => D-Fructose 1-phosphate [cytosol] + Pyruvate [cytosol]
   Genes: Lelliottia_amnigena_S22_bc22__testmultiplegenomes.RAST.CDS.3963 or Lelliottia_amnigena_S22_bc22__testmultiplegenomes.RAST.CDS.3790 or Lelliottia_amnigena_S22_bc22__testmultiplegenomes.RAST.CDS.3963 or Lelliottia_amnigena_S22_bc22__testmultiplegenomes.RAST.CDS.3965 or Lelliottia_amnigena_S22_bc22__testmultiplegenomes.RAST.CDS.3965

56. fumarate reversible transport via symport
   Fumarate [extracellular space] + proton [extracellular space] <=> Fumarate [cytosol] + proton [cytosol]
   Genes: Lelliottia_amnigena_S22_bc22__testmultiplegenomes.RAST.CDS.2628 or Lelliottia_amnigena_S22_bc22__testmultiplegenomes.RAST.CDS.1126 or (Lelliottia_amnigena_S22_bc22__testmultiplegenomes.RAST.CDS.4333 or Lelliottia_amnigena_S22_bc22__testmultiplegenomes.RAST.CDS.4334) or Lelliottia_amnigena_S22_bc22__testmultiplegenomes.RAST.CDS.2680 or Lelliottia_amnigena_S22_bc22__testmultiplegenomes.RAST.CDS.1976

57. Glucose-6-phosphate transport via phosphate antiport
   D-Glucose 6-phosphate [extracellular space] + 2 hydrogenphosphate [cytosol] => D-Glucose 6-phosphate [cytosol] + 2 hydrogenphosphate [extracellular space]
   Genes: Lelliottia_amnigena_S22_bc22__testmultiplegenomes.RAST.CDS.2318

58. D-galactonate transport via proton symport, reversible
   D-Galactonate [extracellular space] + proton [extracellular space] <=> D-Galactonate [cytosol] + proton [cytosol]
   Genes: Lelliottia_amnigena_S22_bc22__testmultiplegenomes.RAST.CDS.2347

59. Galactitol transport via PEP:Pyr PTS
   galactitol [extracellular space] + Phosphoenolpyruvate [cytosol] => Galactitol 1-phosphate [cytosol] + Pyruvate [cytosol]
   Genes: Lelliottia_amnigena_S22_bc22__testmultiplegenomes.RAST.CDS.3790

60. galacturonate transport in via proton symport
   D-Galacturonate [cytosol] + proton [cytosol] <=> D-Galacturonate [extracellular space] + proton [extracellular space]
   Genes: Lelliottia_amnigena_S22_bc22__testmultiplegenomes.RAST.CDS.3053 or Lelliottia_amnigena_S22_bc22__testmultiplegenomes.RAST.CDS.943 or Lelliottia_amnigena_S22_bc22__testmultiplegenomes.RAST.CDS.3052

61. D-galactose transport via ABC system, EC 3.6.3.17
   ATP [cytosol] + D-Galactose [extracellular space] + Water [cytosol] => ADP [cytosol] + D-Galactose [cytosol] + proton [cytosol] + hydrogenphosphate [cytosol]
   Genes: Lelliottia_amnigena_S22_bc22__testmultiplegenomes.RAST.CDS.3979 or (Lelliottia_amnigena_S22_bc22__testmultiplegenomes.RAST.CDS.3980 or Lelliottia_amnigena_S22_bc22__testmultiplegenomes.RAST.CDS.3981) or Lelliottia_amnigena_S22_bc22__testmultiplegenomes.RAST.CDS.3982

62. D-Galactose Transport via Proton Symport
   D-Galactose [extracellular space] + 2 proton [extracellular space] <=> D-Galactose [cytosol] + 2 proton [cytosol]
   Genes: Lelliottia_amnigena_S22_bc22__testmultiplegenomes.RAST.CDS.3270

63. D-glucosamine transport via PEP:Pyr PTS
   D-Glucosamine [extracellular space] + Phosphoenolpyruvate [cytosol] => D-Glucosamine 6-phosphate [cytosol] + Pyruvate [cytosol]
   Genes: Lelliottia_amnigena_S22_bc22__testmultiplegenomes.RAST.CDS.3790

64. Glycoaldehydye reversible transport
   glycolaldehyde [extracellular space] <=> glycolaldehyde [cytosol]

65. D-gluconate transport via proton symport, reversible
   D-gluconate [extracellular space] + proton [extracellular space] <=> D-gluconate [cytosol] + proton [cytosol]
   Genes: Lelliottia_amnigena_S22_bc22__testmultiplegenomes.RAST.CDS.2734

66. glucarate transport in via proton symport
   D-glucarate(2-) [extracellular space] + proton [extracellular space] <=> D-glucarate(2-) [cytosol] + proton [cytosol]
   Genes: Lelliottia_amnigena_S22_bc22__testmultiplegenomes.RAST.CDS.3027 or Lelliottia_amnigena_S22_bc22__testmultiplegenomes.RAST.CDS.3396

67. glucuronate transport in via proton symport
   D-glucuronate [extracellular space] + proton [extracellular space] <=> D-glucuronate [cytosol] + proton [cytosol]
   Genes: Lelliottia_amnigena_S22_bc22__testmultiplegenomes.RAST.CDS.3052 or Lelliottia_amnigena_S22_bc22__testmultiplegenomes.RAST.CDS.943 or Lelliottia_amnigena_S22_bc22__testmultiplegenomes.RAST.CDS.3053

68. D-glucose transport via PEP:Pyr PTS
   D-glucose [extracellular space] + Phosphoenolpyruvate [cytosol] => D-Glucose 6-phosphate [cytosol] + Pyruvate [cytosol]
   Genes: Lelliottia_amnigena_S22_bc22__testmultiplegenomes.RAST.CDS.3790 or (Lelliottia_amnigena_S22_bc22__testmultiplegenomes.RAST.CDS.3706 or Lelliottia_amnigena_S22_bc22__testmultiplegenomes.RAST.CDS.3705 or Lelliottia_amnigena_S22_bc22__testmultiplegenomes.RAST.CDS.346 or Lelliottia_amnigena_S22_bc22__testmultiplegenomes.RAST.CDS.3707) or Lelliottia_amnigena_S22_bc22__testmultiplegenomes.RAST.CDS.3789 or (Lelliottia_amnigena_S22_bc22__testmultiplegenomes.RAST.CDS.627 or Lelliottia_amnigena_S22_bc22__testmultiplegenomes.RAST.CDS.1272) or (Lelliottia_amnigena_S22_bc22__testmultiplegenomes.RAST.CDS.3871 or Lelliottia_amnigena_S22_bc22__testmultiplegenomes.RAST.CDS.2115) or Lelliottia_amnigena_S22_bc22__testmultiplegenomes.RAST.CDS.3791 or (Lelliottia_amnigena_S22_bc22__testmultiplegenomes.RAST.CDS.1272 or Lelliottia_amnigena_S22_bc22__testmultiplegenomes.RAST.CDS.627) or (Lelliottia_amnigena_S22_bc22__testmultiplegenomes.RAST.CDS.3706 or Lelliottia_amnigena_S22_bc22__testmultiplegenomes.RAST.CDS.3705 or Lelliottia_amnigena_S22_bc22__testmultiplegenomes.RAST.CDS.346 or Lelliottia_amnigena_S22_bc22__testmultiplegenomes.RAST.CDS.3707)

69. L-glutamine transport via ABC system, EC 3.6.3.21
   ATP [cytosol] + L-glutamine [extracellular space] + Water [cytosol] => ADP [cytosol] + L-glutamine [cytosol] + proton [cytosol] + hydrogenphosphate [cytosol]
   Genes: Lelliottia_amnigena_S22_bc22__testmultiplegenomes.RAST.CDS.961 or Lelliottia_amnigena_S22_bc22__testmultiplegenomes.RAST.CDS.959 or Lelliottia_amnigena_S22_bc22__testmultiplegenomes.RAST.CDS.960

70. L-glutamate transport via ABC system, EC 3.6.3.21
   ATP [cytosol] + L-glutamate [extracellular space] + Water [cytosol] => ADP [cytosol] + L-glutamate [cytosol] + proton [cytosol] + hydrogenphosphate [cytosol]
   Genes: Lelliottia_amnigena_S22_bc22__testmultiplegenomes.RAST.CDS.1092 or Lelliottia_amnigena_S22_bc22__testmultiplegenomes.RAST.CDS.1090 or Lelliottia_amnigena_S22_bc22__testmultiplegenomes.RAST.CDS.1091 or Lelliottia_amnigena_S22_bc22__testmultiplegenomes.RAST.CDS.1089

71. L-glutamate transport via proton symport, reversible
   L-glutamate [extracellular space] + proton [extracellular space] <=> L-glutamate [cytosol] + proton [cytosol]
   Genes: Lelliottia_amnigena_S22_bc22__testmultiplegenomes.RAST.CDS.2030 or Lelliottia_amnigena_S22_bc22__testmultiplegenomes.RAST.CDS.2030

72. Glycine betaine transport via ABC system
   ATP [cytosol] + glycine betaine [extracellular space] + Water [cytosol] => ADP [cytosol] + glycine betaine [cytosol] + proton [cytosol] + hydrogenphosphate [cytosol]
   Genes: Lelliottia_amnigena_S22_bc22__testmultiplegenomes.RAST.CDS.4002 or Lelliottia_amnigena_S22_bc22__testmultiplegenomes.RAST.CDS.4001 or Lelliottia_amnigena_S22_bc22__testmultiplegenomes.RAST.CDS.4000 or Lelliottia_amnigena_S22_bc22__testmultiplegenomes.RAST.CDS.3489 or Lelliottia_amnigena_S22_bc22__testmultiplegenomes.RAST.CDS.3491 or Lelliottia_amnigena_S22_bc22__testmultiplegenomes.RAST.CDS.3490 or Lelliottia_amnigena_S22_bc22__testmultiplegenomes.RAST.CDS.4003

73. Glycine betaine transport via proton symport, reversible
   glycine betaine [extracellular space] + proton [extracellular space] <=> glycine betaine [cytosol] + proton [cytosol]
   Genes: Lelliottia_amnigena_S22_bc22__testmultiplegenomes.RAST.CDS.1685 or Lelliottia_amnigena_S22_bc22__testmultiplegenomes.RAST.CDS.1992 or Lelliottia_amnigena_S22_bc22__testmultiplegenomes.RAST.CDS.1993

74. sn-Glycerol 3-phosphate transport via ABC system, EC 3.6.3.20
   ATP [cytosol] + Glycerol 3-phosphate [extracellular space] + Water [cytosol] => ADP [cytosol] + Glycerol 3-phosphate [cytosol] + proton [cytosol] + hydrogenphosphate [cytosol]
   Genes: Lelliottia_amnigena_S22_bc22__testmultiplegenomes.RAST.CDS.2706 or Lelliottia_amnigena_S22_bc22__testmultiplegenomes.RAST.CDS.2703 or Lelliottia_amnigena_S22_bc22__testmultiplegenomes.RAST.CDS.2705 or Lelliottia_amnigena_S22_bc22__testmultiplegenomes.RAST.CDS.2704

75. glycerol-3-phosphate transport in via proton symport irreversible
   Glycerol 3-phosphate [extracellular space] + proton [extracellular space] => Glycerol 3-phosphate [cytosol] + proton [cytosol]
   Genes: Lelliottia_amnigena_S22_bc22__testmultiplegenomes.RAST.CDS.3918 or Lelliottia_amnigena_S22_bc22__testmultiplegenomes.RAST.CDS.3917

76. Gly-Cys ABC transporter
   ATP [cytosol] + Gly-Cys [extracellular space] + Water [cytosol] => ADP [cytosol] + Gly-Cys [cytosol] + proton [cytosol] + hydrogenphosphate [cytosol]
   Genes: Lelliottia_amnigena_S22_bc22__testmultiplegenomes.RAST.CDS.4542 or Lelliottia_amnigena_S22_bc22__testmultiplegenomes.RAST.CDS.4543

77. Glycerol Transport via Channel
   Glycerol [cytosol] <=> Glycerol [extracellular space]
   Genes: Lelliottia_amnigena_S22_bc22__testmultiplegenomes.RAST.CDS.2491

78. Glycine Reversible Transport via Proton Symport
   Glycine [extracellular space] + proton [extracellular space] <=> Glycine [cytosol] + proton [cytosol]
   Genes: Lelliottia_amnigena_S22_bc22__testmultiplegenomes.RAST.CDS.1688 or (Lelliottia_amnigena_S22_bc22__testmultiplegenomes.RAST.CDS.1913 or Lelliottia_amnigena_S22_bc22__testmultiplegenomes.RAST.CDS.1914)

79. Guanosine Transport in via Proton Symport Reversible
   Guanosine [extracellular space] + proton [extracellular space] <=> Guanosine [cytosol] + proton [cytosol]
   Genes: Lelliottia_amnigena_S22_bc22__testmultiplegenomes.RAST.CDS.3246 or Lelliottia_amnigena_S22_bc22__testmultiplegenomes.RAST.CDS.3247

80. Reduced glutathione import via ABC system
   ATP [cytosol] + Reduced glutathione [extracellular space] + Water [cytosol] => ADP [cytosol] + Reduced glutathione [cytosol] + proton [cytosol] + hydrogenphosphate [cytosol]
   Genes: Lelliottia_amnigena_S22_bc22__testmultiplegenomes.RAST.CDS.929 or Lelliottia_amnigena_S22_bc22__testmultiplegenomes.RAST.CDS.928 or Lelliottia_amnigena_S22_bc22__testmultiplegenomes.RAST.CDS.932 or (Lelliottia_amnigena_S22_bc22__testmultiplegenomes.RAST.CDS.930 or Lelliottia_amnigena_S22_bc22__testmultiplegenomes.RAST.CDS.931)

81. H2O Transport via Diffusion
   Water [extracellular space] <=> Water [cytosol]
   Genes: Lelliottia_amnigena_S22_bc22__testmultiplegenomes.RAST.CDS.880 or Lelliottia_amnigena_S22_bc22__testmultiplegenomes.RAST.CDS.881

82. Hexadecanoate transport via proton symport
   proton [extracellular space] + Hexadecanoate (n-C16:0) [extracellular space] => proton [cytosol] + Hexadecanoate (n-C16:0) [cytosol]
   Genes: Lelliottia_amnigena_S22_bc22__testmultiplegenomes.RAST.CDS.16 or Lelliottia_amnigena_S22_bc22__testmultiplegenomes.RAST.CDS.3827

83. Heme transport via ABC system, EC 3.6.3.41
   ATP [cytosol] + Water [cytosol] + Protoheme [extracellular space] => ADP [cytosol] + proton [cytosol] + Protoheme [cytosol] + hydrogenphosphate [cytosol]

84. hexanesulfonate transport via ABC system
   ATP [cytosol] + Water [cytosol] + hexanesulfonate [extracellular space] => ADP [cytosol] + proton [cytosol] + hexanesulfonate [cytosol] + hydrogenphosphate [cytosol]
   Genes: (Lelliottia_amnigena_S22_bc22__testmultiplegenomes.RAST.CDS.800 or Lelliottia_amnigena_S22_bc22__testmultiplegenomes.RAST.CDS.801) or (Lelliottia_amnigena_S22_bc22__testmultiplegenomes.RAST.CDS.804 or Lelliottia_amnigena_S22_bc22__testmultiplegenomes.RAST.CDS.803) or Lelliottia_amnigena_S22_bc22__testmultiplegenomes.RAST.CDS.805

85. Mercury (Hg+2) ABC transporter
   ATP [cytosol] + Water [cytosol] + Hg2+ [cytosol] => ADP [cytosol] + proton [cytosol] + Hg2+ [extracellular space] + hydrogenphosphate [cytosol]
   Genes: Lelliottia_amnigena_S22_bc22__testmultiplegenomes.RAST.CDS.2683 or Lelliottia_amnigena_S22_bc22__testmultiplegenomes.RAST.CDS.2684 or Lelliottia_amnigena_S22_bc22__testmultiplegenomes.RAST.CDS.1299

86. L-histidine transport via ABC system, EC 3.6.3.21
   ATP [cytosol] + Water [cytosol] + L-histidine [extracellular space] => ADP [cytosol] + proton [cytosol] + L-histidine [cytosol] + hydrogenphosphate [cytosol]
   Genes: (Lelliottia_amnigena_S22_bc22__testmultiplegenomes.RAST.CDS.3857 or Lelliottia_amnigena_S22_bc22__testmultiplegenomes.RAST.CDS.3858) or Lelliottia_amnigena_S22_bc22__testmultiplegenomes.RAST.CDS.3861 or Lelliottia_amnigena_S22_bc22__testmultiplegenomes.RAST.CDS.3860 or Lelliottia_amnigena_S22_bc22__testmultiplegenomes.RAST.CDS.3859 or Lelliottia_amnigena_S22_bc22__testmultiplegenomes.RAST.CDS.3862

87. Hypoxanthine transport irreversible
   Hypoxanthine [extracellular space] => Hypoxanthine [cytosol]
   Genes: Lelliottia_amnigena_S22_bc22__testmultiplegenomes.RAST.CDS.2038

88. Inosine Transport in via Proton Symport, Reversible
   proton [extracellular space] + Inosine [extracellular space] <=> proton [cytosol] + Inosine [cytosol]
   Genes: Lelliottia_amnigena_S22_bc22__testmultiplegenomes.RAST.CDS.3246 or Lelliottia_amnigena_S22_bc22__testmultiplegenomes.RAST.CDS.3247

89. isethionate transport via ABC system
   ATP [cytosol] + Water [cytosol] + Isethionic acid [extracellular space] => ADP [cytosol] + proton [cytosol] + Isethionic acid [cytosol] + hydrogenphosphate [cytosol]
   Genes: (Lelliottia_amnigena_S22_bc22__testmultiplegenomes.RAST.CDS.800 or Lelliottia_amnigena_S22_bc22__testmultiplegenomes.RAST.CDS.801) or (Lelliottia_amnigena_S22_bc22__testmultiplegenomes.RAST.CDS.803 or Lelliottia_amnigena_S22_bc22__testmultiplegenomes.RAST.CDS.804) or Lelliottia_amnigena_S22_bc22__testmultiplegenomes.RAST.CDS.805

90. Lactose transport via proton symport
   proton [extracellular space] + Lactose [extracellular space] <=> proton [cytosol] + Lactose [cytosol]
   Genes: Lelliottia_amnigena_S22_bc22__testmultiplegenomes.RAST.CDS.2453

91. L-leucine transport via ABC system
   ATP [cytosol] + Water [cytosol] + L-leucine [extracellular space] => ADP [cytosol] + proton [cytosol] + L-leucine [cytosol] + hydrogenphosphate [cytosol]
   Genes: Lelliottia_amnigena_S22_bc22__testmultiplegenomes.RAST.CDS.2700 or Lelliottia_amnigena_S22_bc22__testmultiplegenomes.RAST.CDS.2701 or Lelliottia_amnigena_S22_bc22__testmultiplegenomes.RAST.CDS.2695 or (Lelliottia_amnigena_S22_bc22__testmultiplegenomes.RAST.CDS.4910 or Lelliottia_amnigena_S22_bc22__testmultiplegenomes.RAST.CDS.4909 or Lelliottia_amnigena_S22_bc22__testmultiplegenomes.RAST.CDS.4908 or Lelliottia_amnigena_S22_bc22__testmultiplegenomes.RAST.CDS.4896) or Lelliottia_amnigena_S22_bc22__testmultiplegenomes.RAST.CDS.2698 or Lelliottia_amnigena_S22_bc22__testmultiplegenomes.RAST.CDS.2699 or Lelliottia_amnigena_S22_bc22__testmultiplegenomes.RAST.CDS.2702

92. L-Lactate Reversible Transport via Proton Symport
   proton [extracellular space] + L-lactate [extracellular space] <=> proton [cytosol] + L-lactate [cytosol]
   Genes: Lelliottia_amnigena_S22_bc22__testmultiplegenomes.RAST.CDS.2193 or Lelliottia_amnigena_S22_bc22__testmultiplegenomes.RAST.CDS.2194

93. maltohexaose transport via ABC system
   ATP [cytosol] + Water [cytosol] + Maltohexaose [extracellular space] => ADP [cytosol] + proton [cytosol] + Maltohexaose [cytosol] + hydrogenphosphate [cytosol]
   Genes: Lelliottia_amnigena_S22_bc22__testmultiplegenomes.RAST.CDS.2069 or Lelliottia_amnigena_S22_bc22__testmultiplegenomes.RAST.CDS.2070

94. Maltotriose transport via ABC system, EC 3.6.3
   ATP [cytosol] + Water [cytosol] + maltotriose [extracellular space] => ADP [cytosol] + proton [cytosol] + maltotriose [cytosol] + hydrogenphosphate [cytosol]
   Genes: Lelliottia_amnigena_S22_bc22__testmultiplegenomes.RAST.CDS.2069 or Lelliottia_amnigena_S22_bc22__testmultiplegenomes.RAST.CDS.2070